# evm_27.TU.AmTr_v1.0_scaffold00024.47 targets (part 2 of 15)

Organism: Amborella trichopoda
Source: PlantRegMap
Method: promoter scan with the factor's binding motif, no further support

Genes with the motif in their promoter, continued:
evm_27.TU.AmTr_v1.0_scaffold00003.410, evm_27.TU.AmTr_v1.0_scaffold00003.411, evm_27.TU.AmTr_v1.0_scaffold00003.413, evm_27.TU.AmTr_v1.0_scaffold00003.415, evm_27.TU.AmTr_v1.0_scaffold00003.418, evm_27.TU.AmTr_v1.0_scaffold00003.420, evm_27.TU.AmTr_v1.0_scaffold00003.424, evm_27.TU.AmTr_v1.0_scaffold00003.426, evm_27.TU.AmTr_v1.0_scaffold00003.428, evm_27.TU.AmTr_v1.0_scaffold00003.429, evm_27.TU.AmTr_v1.0_scaffold00003.43, evm_27.TU.AmTr_v1.0_scaffold00003.430, evm_27.TU.AmTr_v1.0_scaffold00003.433, evm_27.TU.AmTr_v1.0_scaffold00003.434, evm_27.TU.AmTr_v1.0_scaffold00003.440, evm_27.TU.AmTr_v1.0_scaffold00003.443, evm_27.TU.AmTr_v1.0_scaffold00003.448, evm_27.TU.AmTr_v1.0_scaffold00003.449, evm_27.TU.AmTr_v1.0_scaffold00003.45, evm_27.TU.AmTr_v1.0_scaffold00003.451, evm_27.TU.AmTr_v1.0_scaffold00003.452, evm_27.TU.AmTr_v1.0_scaffold00003.458, evm_27.TU.AmTr_v1.0_scaffold00003.459, evm_27.TU.AmTr_v1.0_scaffold00003.463, evm_27.TU.AmTr_v1.0_scaffold00003.464,
evm_27.TU.AmTr_v1.0_scaffold00003.465, evm_27.TU.AmTr_v1.0_scaffold00003.470, evm_27.TU.AmTr_v1.0_scaffold00003.49, evm_27.TU.AmTr_v1.0_scaffold00003.5, evm_27.TU.AmTr_v1.0_scaffold00003.50, evm_27.TU.AmTr_v1.0_scaffold00003.52, evm_27.TU.AmTr_v1.0_scaffold00003.53, evm_27.TU.AmTr_v1.0_scaffold00003.58, evm_27.TU.AmTr_v1.0_scaffold00003.59, evm_27.TU.AmTr_v1.0_scaffold00003.6, evm_27.TU.AmTr_v1.0_scaffold00003.60, evm_27.TU.AmTr_v1.0_scaffold00003.63, evm_27.TU.AmTr_v1.0_scaffold00003.65, evm_27.TU.AmTr_v1.0_scaffold00003.68, evm_27.TU.AmTr_v1.0_scaffold00003.7, evm_27.TU.AmTr_v1.0_scaffold00003.70, evm_27.TU.AmTr_v1.0_scaffold00003.79, evm_27.TU.AmTr_v1.0_scaffold00003.80, evm_27.TU.AmTr_v1.0_scaffold00003.82, evm_27.TU.AmTr_v1.0_scaffold00003.83, evm_27.TU.AmTr_v1.0_scaffold00003.85, evm_27.TU.AmTr_v1.0_scaffold00003.87, evm_27.TU.AmTr_v1.0_scaffold00003.90, evm_27.TU.AmTr_v1.0_scaffold00003.92, evm_27.TU.AmTr_v1.0_scaffold00003.94,
evm_27.TU.AmTr_v1.0_scaffold00003.96, evm_27.TU.AmTr_v1.0_scaffold00004.1, evm_27.TU.AmTr_v1.0_scaffold00004.10, evm_27.TU.AmTr_v1.0_scaffold00004.100, evm_27.TU.AmTr_v1.0_scaffold00004.108, evm_27.TU.AmTr_v1.0_scaffold00004.109, evm_27.TU.AmTr_v1.0_scaffold00004.112, evm_27.TU.AmTr_v1.0_scaffold00004.114, evm_27.TU.AmTr_v1.0_scaffold00004.115, evm_27.TU.AmTr_v1.0_scaffold00004.117, evm_27.TU.AmTr_v1.0_scaffold00004.118, evm_27.TU.AmTr_v1.0_scaffold00004.119, evm_27.TU.AmTr_v1.0_scaffold00004.12, evm_27.TU.AmTr_v1.0_scaffold00004.120, evm_27.TU.AmTr_v1.0_scaffold00004.121, evm_27.TU.AmTr_v1.0_scaffold00004.122, evm_27.TU.AmTr_v1.0_scaffold00004.123, evm_27.TU.AmTr_v1.0_scaffold00004.124, evm_27.TU.AmTr_v1.0_scaffold00004.125, evm_27.TU.AmTr_v1.0_scaffold00004.126, evm_27.TU.AmTr_v1.0_scaffold00004.131, evm_27.TU.AmTr_v1.0_scaffold00004.137, evm_27.TU.AmTr_v1.0_scaffold00004.139, evm_27.TU.AmTr_v1.0_scaffold00004.140, evm_27.TU.AmTr_v1.0_scaffold00004.142,
evm_27.TU.AmTr_v1.0_scaffold00004.143, evm_27.TU.AmTr_v1.0_scaffold00004.150, evm_27.TU.AmTr_v1.0_scaffold00004.151, evm_27.TU.AmTr_v1.0_scaffold00004.153, evm_27.TU.AmTr_v1.0_scaffold00004.157, evm_27.TU.AmTr_v1.0_scaffold00004.166, evm_27.TU.AmTr_v1.0_scaffold00004.167, evm_27.TU.AmTr_v1.0_scaffold00004.169, evm_27.TU.AmTr_v1.0_scaffold00004.170, evm_27.TU.AmTr_v1.0_scaffold00004.176, evm_27.TU.AmTr_v1.0_scaffold00004.179, evm_27.TU.AmTr_v1.0_scaffold00004.18, evm_27.TU.AmTr_v1.0_scaffold00004.181, evm_27.TU.AmTr_v1.0_scaffold00004.182, evm_27.TU.AmTr_v1.0_scaffold00004.185, evm_27.TU.AmTr_v1.0_scaffold00004.186, evm_27.TU.AmTr_v1.0_scaffold00004.188, evm_27.TU.AmTr_v1.0_scaffold00004.189, evm_27.TU.AmTr_v1.0_scaffold00004.190, evm_27.TU.AmTr_v1.0_scaffold00004.191, evm_27.TU.AmTr_v1.0_scaffold00004.192, evm_27.TU.AmTr_v1.0_scaffold00004.194, evm_27.TU.AmTr_v1.0_scaffold00004.196, evm_27.TU.AmTr_v1.0_scaffold00004.197, evm_27.TU.AmTr_v1.0_scaffold00004.199,
evm_27.TU.AmTr_v1.0_scaffold00004.20, evm_27.TU.AmTr_v1.0_scaffold00004.201, evm_27.TU.AmTr_v1.0_scaffold00004.202, evm_27.TU.AmTr_v1.0_scaffold00004.207, evm_27.TU.AmTr_v1.0_scaffold00004.208, evm_27.TU.AmTr_v1.0_scaffold00004.213, evm_27.TU.AmTr_v1.0_scaffold00004.214, evm_27.TU.AmTr_v1.0_scaffold00004.216, evm_27.TU.AmTr_v1.0_scaffold00004.221, evm_27.TU.AmTr_v1.0_scaffold00004.222, evm_27.TU.AmTr_v1.0_scaffold00004.223, evm_27.TU.AmTr_v1.0_scaffold00004.231, evm_27.TU.AmTr_v1.0_scaffold00004.232, evm_27.TU.AmTr_v1.0_scaffold00004.235, evm_27.TU.AmTr_v1.0_scaffold00004.239, evm_27.TU.AmTr_v1.0_scaffold00004.240, evm_27.TU.AmTr_v1.0_scaffold00004.242, evm_27.TU.AmTr_v1.0_scaffold00004.246, evm_27.TU.AmTr_v1.0_scaffold00004.247, evm_27.TU.AmTr_v1.0_scaffold00004.25, evm_27.TU.AmTr_v1.0_scaffold00004.250, evm_27.TU.AmTr_v1.0_scaffold00004.251, evm_27.TU.AmTr_v1.0_scaffold00004.252, evm_27.TU.AmTr_v1.0_scaffold00004.257, evm_27.TU.AmTr_v1.0_scaffold00004.258,
evm_27.TU.AmTr_v1.0_scaffold00004.259, evm_27.TU.AmTr_v1.0_scaffold00004.262, evm_27.TU.AmTr_v1.0_scaffold00004.265, evm_27.TU.AmTr_v1.0_scaffold00004.266, evm_27.TU.AmTr_v1.0_scaffold00004.267, evm_27.TU.AmTr_v1.0_scaffold00004.269, evm_27.TU.AmTr_v1.0_scaffold00004.27, evm_27.TU.AmTr_v1.0_scaffold00004.271, evm_27.TU.AmTr_v1.0_scaffold00004.275, evm_27.TU.AmTr_v1.0_scaffold00004.277, evm_27.TU.AmTr_v1.0_scaffold00004.28, evm_27.TU.AmTr_v1.0_scaffold00004.281, evm_27.TU.AmTr_v1.0_scaffold00004.284, evm_27.TU.AmTr_v1.0_scaffold00004.285, evm_27.TU.AmTr_v1.0_scaffold00004.286, evm_27.TU.AmTr_v1.0_scaffold00004.29, evm_27.TU.AmTr_v1.0_scaffold00004.290, evm_27.TU.AmTr_v1.0_scaffold00004.295, evm_27.TU.AmTr_v1.0_scaffold00004.298, evm_27.TU.AmTr_v1.0_scaffold00004.3, evm_27.TU.AmTr_v1.0_scaffold00004.301, evm_27.TU.AmTr_v1.0_scaffold00004.303, evm_27.TU.AmTr_v1.0_scaffold00004.33, evm_27.TU.AmTr_v1.0_scaffold00004.35, evm_27.TU.AmTr_v1.0_scaffold00004.36,
evm_27.TU.AmTr_v1.0_scaffold00004.38, evm_27.TU.AmTr_v1.0_scaffold00004.4, evm_27.TU.AmTr_v1.0_scaffold00004.41, evm_27.TU.AmTr_v1.0_scaffold00004.45, evm_27.TU.AmTr_v1.0_scaffold00004.46, evm_27.TU.AmTr_v1.0_scaffold00004.49, evm_27.TU.AmTr_v1.0_scaffold00004.5, evm_27.TU.AmTr_v1.0_scaffold00004.51, evm_27.TU.AmTr_v1.0_scaffold00004.52, evm_27.TU.AmTr_v1.0_scaffold00004.53, evm_27.TU.AmTr_v1.0_scaffold00004.55, evm_27.TU.AmTr_v1.0_scaffold00004.56, evm_27.TU.AmTr_v1.0_scaffold00004.57, evm_27.TU.AmTr_v1.0_scaffold00004.58, evm_27.TU.AmTr_v1.0_scaffold00004.59, evm_27.TU.AmTr_v1.0_scaffold00004.61, evm_27.TU.AmTr_v1.0_scaffold00004.64, evm_27.TU.AmTr_v1.0_scaffold00004.66, evm_27.TU.AmTr_v1.0_scaffold00004.7, evm_27.TU.AmTr_v1.0_scaffold00004.73, evm_27.TU.AmTr_v1.0_scaffold00004.75, evm_27.TU.AmTr_v1.0_scaffold00004.76, evm_27.TU.AmTr_v1.0_scaffold00004.77, evm_27.TU.AmTr_v1.0_scaffold00004.8, evm_27.TU.AmTr_v1.0_scaffold00004.81,
evm_27.TU.AmTr_v1.0_scaffold00004.83, evm_27.TU.AmTr_v1.0_scaffold00004.84, evm_27.TU.AmTr_v1.0_scaffold00004.88, evm_27.TU.AmTr_v1.0_scaffold00004.9, evm_27.TU.AmTr_v1.0_scaffold00004.91, evm_27.TU.AmTr_v1.0_scaffold00004.93, evm_27.TU.AmTr_v1.0_scaffold00004.95, evm_27.TU.AmTr_v1.0_scaffold00004.96, evm_27.TU.AmTr_v1.0_scaffold00004.97, evm_27.TU.AmTr_v1.0_scaffold00004.98, evm_27.TU.AmTr_v1.0_scaffold00005.105, evm_27.TU.AmTr_v1.0_scaffold00005.109, evm_27.TU.AmTr_v1.0_scaffold00005.110, evm_27.TU.AmTr_v1.0_scaffold00005.112, evm_27.TU.AmTr_v1.0_scaffold00005.114, evm_27.TU.AmTr_v1.0_scaffold00005.116, evm_27.TU.AmTr_v1.0_scaffold00005.118, evm_27.TU.AmTr_v1.0_scaffold00005.119, evm_27.TU.AmTr_v1.0_scaffold00005.12, evm_27.TU.AmTr_v1.0_scaffold00005.121, evm_27.TU.AmTr_v1.0_scaffold00005.122, evm_27.TU.AmTr_v1.0_scaffold00005.125, evm_27.TU.AmTr_v1.0_scaffold00005.128, evm_27.TU.AmTr_v1.0_scaffold00005.13, evm_27.TU.AmTr_v1.0_scaffold00005.131,
evm_27.TU.AmTr_v1.0_scaffold00005.132, evm_27.TU.AmTr_v1.0_scaffold00005.133, evm_27.TU.AmTr_v1.0_scaffold00005.134, evm_27.TU.AmTr_v1.0_scaffold00005.135, evm_27.TU.AmTr_v1.0_scaffold00005.139, evm_27.TU.AmTr_v1.0_scaffold00005.140, evm_27.TU.AmTr_v1.0_scaffold00005.142, evm_27.TU.AmTr_v1.0_scaffold00005.143, evm_27.TU.AmTr_v1.0_scaffold00005.150, evm_27.TU.AmTr_v1.0_scaffold00005.151, evm_27.TU.AmTr_v1.0_scaffold00005.152, evm_27.TU.AmTr_v1.0_scaffold00005.153, evm_27.TU.AmTr_v1.0_scaffold00005.155, evm_27.TU.AmTr_v1.0_scaffold00005.156, evm_27.TU.AmTr_v1.0_scaffold00005.159, evm_27.TU.AmTr_v1.0_scaffold00005.161, evm_27.TU.AmTr_v1.0_scaffold00005.163, evm_27.TU.AmTr_v1.0_scaffold00005.166, evm_27.TU.AmTr_v1.0_scaffold00005.167, evm_27.TU.AmTr_v1.0_scaffold00005.168, evm_27.TU.AmTr_v1.0_scaffold00005.177, evm_27.TU.AmTr_v1.0_scaffold00005.178, evm_27.TU.AmTr_v1.0_scaffold00005.181, evm_27.TU.AmTr_v1.0_scaffold00005.185, evm_27.TU.AmTr_v1.0_scaffold00005.187,
evm_27.TU.AmTr_v1.0_scaffold00005.189, evm_27.TU.AmTr_v1.0_scaffold00005.19, evm_27.TU.AmTr_v1.0_scaffold00005.190, evm_27.TU.AmTr_v1.0_scaffold00005.191, evm_27.TU.AmTr_v1.0_scaffold00005.192, evm_27.TU.AmTr_v1.0_scaffold00005.195, evm_27.TU.AmTr_v1.0_scaffold00005.196, evm_27.TU.AmTr_v1.0_scaffold00005.197, evm_27.TU.AmTr_v1.0_scaffold00005.202, evm_27.TU.AmTr_v1.0_scaffold00005.205, evm_27.TU.AmTr_v1.0_scaffold00005.206, evm_27.TU.AmTr_v1.0_scaffold00005.209, evm_27.TU.AmTr_v1.0_scaffold00005.213, evm_27.TU.AmTr_v1.0_scaffold00005.214, evm_27.TU.AmTr_v1.0_scaffold00005.216, evm_27.TU.AmTr_v1.0_scaffold00005.217, evm_27.TU.AmTr_v1.0_scaffold00005.218, evm_27.TU.AmTr_v1.0_scaffold00005.219, evm_27.TU.AmTr_v1.0_scaffold00005.220, evm_27.TU.AmTr_v1.0_scaffold00005.221, evm_27.TU.AmTr_v1.0_scaffold00005.223, evm_27.TU.AmTr_v1.0_scaffold00005.225, evm_27.TU.AmTr_v1.0_scaffold00005.226, evm_27.TU.AmTr_v1.0_scaffold00005.227, evm_27.TU.AmTr_v1.0_scaffold00005.23,
evm_27.TU.AmTr_v1.0_scaffold00005.233, evm_27.TU.AmTr_v1.0_scaffold00005.237, evm_27.TU.AmTr_v1.0_scaffold00005.242, evm_27.TU.AmTr_v1.0_scaffold00005.243, evm_27.TU.AmTr_v1.0_scaffold00005.25, evm_27.TU.AmTr_v1.0_scaffold00005.252, evm_27.TU.AmTr_v1.0_scaffold00005.253, evm_27.TU.AmTr_v1.0_scaffold00005.254, evm_27.TU.AmTr_v1.0_scaffold00005.255, evm_27.TU.AmTr_v1.0_scaffold00005.26, evm_27.TU.AmTr_v1.0_scaffold00005.27, evm_27.TU.AmTr_v1.0_scaffold00005.3, evm_27.TU.AmTr_v1.0_scaffold00005.4, evm_27.TU.AmTr_v1.0_scaffold00005.40, evm_27.TU.AmTr_v1.0_scaffold00005.42, evm_27.TU.AmTr_v1.0_scaffold00005.43, evm_27.TU.AmTr_v1.0_scaffold00005.45, evm_27.TU.AmTr_v1.0_scaffold00005.46, evm_27.TU.AmTr_v1.0_scaffold00005.47, evm_27.TU.AmTr_v1.0_scaffold00005.5, evm_27.TU.AmTr_v1.0_scaffold00005.52, evm_27.TU.AmTr_v1.0_scaffold00005.53, evm_27.TU.AmTr_v1.0_scaffold00005.55, evm_27.TU.AmTr_v1.0_scaffold00005.57, evm_27.TU.AmTr_v1.0_scaffold00005.58,
evm_27.TU.AmTr_v1.0_scaffold00005.63, evm_27.TU.AmTr_v1.0_scaffold00005.66, evm_27.TU.AmTr_v1.0_scaffold00005.69, evm_27.TU.AmTr_v1.0_scaffold00005.71, evm_27.TU.AmTr_v1.0_scaffold00005.72, evm_27.TU.AmTr_v1.0_scaffold00005.76, evm_27.TU.AmTr_v1.0_scaffold00005.79, evm_27.TU.AmTr_v1.0_scaffold00005.80, evm_27.TU.AmTr_v1.0_scaffold00005.82, evm_27.TU.AmTr_v1.0_scaffold00005.91, evm_27.TU.AmTr_v1.0_scaffold00005.92, evm_27.TU.AmTr_v1.0_scaffold00005.99, evm_27.TU.AmTr_v1.0_scaffold00006.101, evm_27.TU.AmTr_v1.0_scaffold00006.102, evm_27.TU.AmTr_v1.0_scaffold00006.103, evm_27.TU.AmTr_v1.0_scaffold00006.107, evm_27.TU.AmTr_v1.0_scaffold00006.109, evm_27.TU.AmTr_v1.0_scaffold00006.111, evm_27.TU.AmTr_v1.0_scaffold00006.113, evm_27.TU.AmTr_v1.0_scaffold00006.116, evm_27.TU.AmTr_v1.0_scaffold00006.118, evm_27.TU.AmTr_v1.0_scaffold00006.121, evm_27.TU.AmTr_v1.0_scaffold00006.124, evm_27.TU.AmTr_v1.0_scaffold00006.125, evm_27.TU.AmTr_v1.0_scaffold00006.130,
evm_27.TU.AmTr_v1.0_scaffold00006.131, evm_27.TU.AmTr_v1.0_scaffold00006.132, evm_27.TU.AmTr_v1.0_scaffold00006.134, evm_27.TU.AmTr_v1.0_scaffold00006.136, evm_27.TU.AmTr_v1.0_scaffold00006.138, evm_27.TU.AmTr_v1.0_scaffold00006.14, evm_27.TU.AmTr_v1.0_scaffold00006.140, evm_27.TU.AmTr_v1.0_scaffold00006.142, evm_27.TU.AmTr_v1.0_scaffold00006.143, evm_27.TU.AmTr_v1.0_scaffold00006.146, evm_27.TU.AmTr_v1.0_scaffold00006.147, evm_27.TU.AmTr_v1.0_scaffold00006.149, evm_27.TU.AmTr_v1.0_scaffold00006.151, evm_27.TU.AmTr_v1.0_scaffold00006.153, evm_27.TU.AmTr_v1.0_scaffold00006.154, evm_27.TU.AmTr_v1.0_scaffold00006.155, evm_27.TU.AmTr_v1.0_scaffold00006.157, evm_27.TU.AmTr_v1.0_scaffold00006.159, evm_27.TU.AmTr_v1.0_scaffold00006.16, evm_27.TU.AmTr_v1.0_scaffold00006.163, evm_27.TU.AmTr_v1.0_scaffold00006.164, evm_27.TU.AmTr_v1.0_scaffold00006.165, evm_27.TU.AmTr_v1.0_scaffold00006.167, evm_27.TU.AmTr_v1.0_scaffold00006.17, evm_27.TU.AmTr_v1.0_scaffold00006.172,
evm_27.TU.AmTr_v1.0_scaffold00006.173, evm_27.TU.AmTr_v1.0_scaffold00006.176, evm_27.TU.AmTr_v1.0_scaffold00006.177, evm_27.TU.AmTr_v1.0_scaffold00006.179, evm_27.TU.AmTr_v1.0_scaffold00006.184, evm_27.TU.AmTr_v1.0_scaffold00006.188, evm_27.TU.AmTr_v1.0_scaffold00006.19, evm_27.TU.AmTr_v1.0_scaffold00006.196, evm_27.TU.AmTr_v1.0_scaffold00006.197, evm_27.TU.AmTr_v1.0_scaffold00006.199, evm_27.TU.AmTr_v1.0_scaffold00006.2, evm_27.TU.AmTr_v1.0_scaffold00006.200, evm_27.TU.AmTr_v1.0_scaffold00006.201, evm_27.TU.AmTr_v1.0_scaffold00006.202, evm_27.TU.AmTr_v1.0_scaffold00006.208, evm_27.TU.AmTr_v1.0_scaffold00006.21, evm_27.TU.AmTr_v1.0_scaffold00006.210, evm_27.TU.AmTr_v1.0_scaffold00006.212, evm_27.TU.AmTr_v1.0_scaffold00006.213, evm_27.TU.AmTr_v1.0_scaffold00006.215, evm_27.TU.AmTr_v1.0_scaffold00006.222, evm_27.TU.AmTr_v1.0_scaffold00006.223, evm_27.TU.AmTr_v1.0_scaffold00006.224, evm_27.TU.AmTr_v1.0_scaffold00006.225, evm_27.TU.AmTr_v1.0_scaffold00006.226,
evm_27.TU.AmTr_v1.0_scaffold00006.228, evm_27.TU.AmTr_v1.0_scaffold00006.229, evm_27.TU.AmTr_v1.0_scaffold00006.231, evm_27.TU.AmTr_v1.0_scaffold00006.233, evm_27.TU.AmTr_v1.0_scaffold00006.234, evm_27.TU.AmTr_v1.0_scaffold00006.236, evm_27.TU.AmTr_v1.0_scaffold00006.238, evm_27.TU.AmTr_v1.0_scaffold00006.241, evm_27.TU.AmTr_v1.0_scaffold00006.243, evm_27.TU.AmTr_v1.0_scaffold00006.246, evm_27.TU.AmTr_v1.0_scaffold00006.247, evm_27.TU.AmTr_v1.0_scaffold00006.250, evm_27.TU.AmTr_v1.0_scaffold00006.251, evm_27.TU.AmTr_v1.0_scaffold00006.263, evm_27.TU.AmTr_v1.0_scaffold00006.264, evm_27.TU.AmTr_v1.0_scaffold00006.267, evm_27.TU.AmTr_v1.0_scaffold00006.269, evm_27.TU.AmTr_v1.0_scaffold00006.270, evm_27.TU.AmTr_v1.0_scaffold00006.275, evm_27.TU.AmTr_v1.0_scaffold00006.276, evm_27.TU.AmTr_v1.0_scaffold00006.28, evm_27.TU.AmTr_v1.0_scaffold00006.282, evm_27.TU.AmTr_v1.0_scaffold00006.29, evm_27.TU.AmTr_v1.0_scaffold00006.292, evm_27.TU.AmTr_v1.0_scaffold00006.295,
evm_27.TU.AmTr_v1.0_scaffold00006.296, evm_27.TU.AmTr_v1.0_scaffold00006.298, evm_27.TU.AmTr_v1.0_scaffold00006.299, evm_27.TU.AmTr_v1.0_scaffold00006.302, evm_27.TU.AmTr_v1.0_scaffold00006.306, evm_27.TU.AmTr_v1.0_scaffold00006.307, evm_27.TU.AmTr_v1.0_scaffold00006.308, evm_27.TU.AmTr_v1.0_scaffold00006.31, evm_27.TU.AmTr_v1.0_scaffold00006.312, evm_27.TU.AmTr_v1.0_scaffold00006.314, evm_27.TU.AmTr_v1.0_scaffold00006.315, evm_27.TU.AmTr_v1.0_scaffold00006.318, evm_27.TU.AmTr_v1.0_scaffold00006.320, evm_27.TU.AmTr_v1.0_scaffold00006.321, evm_27.TU.AmTr_v1.0_scaffold00006.322, evm_27.TU.AmTr_v1.0_scaffold00006.323, evm_27.TU.AmTr_v1.0_scaffold00006.324, evm_27.TU.AmTr_v1.0_scaffold00006.33, evm_27.TU.AmTr_v1.0_scaffold00006.39, evm_27.TU.AmTr_v1.0_scaffold00006.43, evm_27.TU.AmTr_v1.0_scaffold00006.44, evm_27.TU.AmTr_v1.0_scaffold00006.46, evm_27.TU.AmTr_v1.0_scaffold00006.47, evm_27.TU.AmTr_v1.0_scaffold00006.49, evm_27.TU.AmTr_v1.0_scaffold00006.50,
evm_27.TU.AmTr_v1.0_scaffold00006.52, evm_27.TU.AmTr_v1.0_scaffold00006.53, evm_27.TU.AmTr_v1.0_scaffold00006.57, evm_27.TU.AmTr_v1.0_scaffold00006.62, evm_27.TU.AmTr_v1.0_scaffold00006.63, evm_27.TU.AmTr_v1.0_scaffold00006.68, evm_27.TU.AmTr_v1.0_scaffold00006.70, evm_27.TU.AmTr_v1.0_scaffold00006.74, evm_27.TU.AmTr_v1.0_scaffold00006.76, evm_27.TU.AmTr_v1.0_scaffold00006.79, evm_27.TU.AmTr_v1.0_scaffold00006.8, evm_27.TU.AmTr_v1.0_scaffold00006.81, evm_27.TU.AmTr_v1.0_scaffold00006.84, evm_27.TU.AmTr_v1.0_scaffold00006.85, evm_27.TU.AmTr_v1.0_scaffold00006.88, evm_27.TU.AmTr_v1.0_scaffold00006.91, evm_27.TU.AmTr_v1.0_scaffold00006.96, evm_27.TU.AmTr_v1.0_scaffold00006.98, evm_27.TU.AmTr_v1.0_scaffold00007.10, evm_27.TU.AmTr_v1.0_scaffold00007.108, evm_27.TU.AmTr_v1.0_scaffold00007.109, evm_27.TU.AmTr_v1.0_scaffold00007.11, evm_27.TU.AmTr_v1.0_scaffold00007.110, evm_27.TU.AmTr_v1.0_scaffold00007.112, evm_27.TU.AmTr_v1.0_scaffold00007.114,
evm_27.TU.AmTr_v1.0_scaffold00007.117, evm_27.TU.AmTr_v1.0_scaffold00007.118, evm_27.TU.AmTr_v1.0_scaffold00007.120, evm_27.TU.AmTr_v1.0_scaffold00007.121, evm_27.TU.AmTr_v1.0_scaffold00007.122, evm_27.TU.AmTr_v1.0_scaffold00007.123, evm_27.TU.AmTr_v1.0_scaffold00007.125, evm_27.TU.AmTr_v1.0_scaffold00007.129, evm_27.TU.AmTr_v1.0_scaffold00007.130, evm_27.TU.AmTr_v1.0_scaffold00007.133, evm_27.TU.AmTr_v1.0_scaffold00007.134, evm_27.TU.AmTr_v1.0_scaffold00007.135, evm_27.TU.AmTr_v1.0_scaffold00007.137, evm_27.TU.AmTr_v1.0_scaffold00007.138, evm_27.TU.AmTr_v1.0_scaffold00007.139, evm_27.TU.AmTr_v1.0_scaffold00007.14, evm_27.TU.AmTr_v1.0_scaffold00007.140, evm_27.TU.AmTr_v1.0_scaffold00007.141, evm_27.TU.AmTr_v1.0_scaffold00007.143, evm_27.TU.AmTr_v1.0_scaffold00007.144, evm_27.TU.AmTr_v1.0_scaffold00007.145, evm_27.TU.AmTr_v1.0_scaffold00007.146, evm_27.TU.AmTr_v1.0_scaffold00007.147, evm_27.TU.AmTr_v1.0_scaffold00007.152, evm_27.TU.AmTr_v1.0_scaffold00007.153,
evm_27.TU.AmTr_v1.0_scaffold00007.154, evm_27.TU.AmTr_v1.0_scaffold00007.156, evm_27.TU.AmTr_v1.0_scaffold00007.157, evm_27.TU.AmTr_v1.0_scaffold00007.16, evm_27.TU.AmTr_v1.0_scaffold00007.163, evm_27.TU.AmTr_v1.0_scaffold00007.164, evm_27.TU.AmTr_v1.0_scaffold00007.166, evm_27.TU.AmTr_v1.0_scaffold00007.167, evm_27.TU.AmTr_v1.0_scaffold00007.168, evm_27.TU.AmTr_v1.0_scaffold00007.169, evm_27.TU.AmTr_v1.0_scaffold00007.17, evm_27.TU.AmTr_v1.0_scaffold00007.171, evm_27.TU.AmTr_v1.0_scaffold00007.173, evm_27.TU.AmTr_v1.0_scaffold00007.176, evm_27.TU.AmTr_v1.0_scaffold00007.179, evm_27.TU.AmTr_v1.0_scaffold00007.18, evm_27.TU.AmTr_v1.0_scaffold00007.181, evm_27.TU.AmTr_v1.0_scaffold00007.183, evm_27.TU.AmTr_v1.0_scaffold00007.185, evm_27.TU.AmTr_v1.0_scaffold00007.186, evm_27.TU.AmTr_v1.0_scaffold00007.187, evm_27.TU.AmTr_v1.0_scaffold00007.188, evm_27.TU.AmTr_v1.0_scaffold00007.189, evm_27.TU.AmTr_v1.0_scaffold00007.190, evm_27.TU.AmTr_v1.0_scaffold00007.191,
evm_27.TU.AmTr_v1.0_scaffold00007.193, evm_27.TU.AmTr_v1.0_scaffold00007.194, evm_27.TU.AmTr_v1.0_scaffold00007.195, evm_27.TU.AmTr_v1.0_scaffold00007.197, evm_27.TU.AmTr_v1.0_scaffold00007.198, evm_27.TU.AmTr_v1.0_scaffold00007.2, evm_27.TU.AmTr_v1.0_scaffold00007.207, evm_27.TU.AmTr_v1.0_scaffold00007.208, evm_27.TU.AmTr_v1.0_scaffold00007.21, evm_27.TU.AmTr_v1.0_scaffold00007.211, evm_27.TU.AmTr_v1.0_scaffold00007.212, evm_27.TU.AmTr_v1.0_scaffold00007.213, evm_27.TU.AmTr_v1.0_scaffold00007.215, evm_27.TU.AmTr_v1.0_scaffold00007.22, evm_27.TU.AmTr_v1.0_scaffold00007.223, evm_27.TU.AmTr_v1.0_scaffold00007.224, evm_27.TU.AmTr_v1.0_scaffold00007.227, evm_27.TU.AmTr_v1.0_scaffold00007.23, evm_27.TU.AmTr_v1.0_scaffold00007.230, evm_27.TU.AmTr_v1.0_scaffold00007.232, evm_27.TU.AmTr_v1.0_scaffold00007.233, evm_27.TU.AmTr_v1.0_scaffold00007.234, evm_27.TU.AmTr_v1.0_scaffold00007.235, evm_27.TU.AmTr_v1.0_scaffold00007.236, evm_27.TU.AmTr_v1.0_scaffold00007.238,
evm_27.TU.AmTr_v1.0_scaffold00007.241, evm_27.TU.AmTr_v1.0_scaffold00007.244, evm_27.TU.AmTr_v1.0_scaffold00007.246, evm_27.TU.AmTr_v1.0_scaffold00007.248, evm_27.TU.AmTr_v1.0_scaffold00007.249, evm_27.TU.AmTr_v1.0_scaffold00007.250, evm_27.TU.AmTr_v1.0_scaffold00007.251, evm_27.TU.AmTr_v1.0_scaffold00007.253, evm_27.TU.AmTr_v1.0_scaffold00007.254, evm_27.TU.AmTr_v1.0_scaffold00007.256, evm_27.TU.AmTr_v1.0_scaffold00007.258, evm_27.TU.AmTr_v1.0_scaffold00007.262, evm_27.TU.AmTr_v1.0_scaffold00007.263, evm_27.TU.AmTr_v1.0_scaffold00007.265, evm_27.TU.AmTr_v1.0_scaffold00007.27, evm_27.TU.AmTr_v1.0_scaffold00007.270, evm_27.TU.AmTr_v1.0_scaffold00007.273, evm_27.TU.AmTr_v1.0_scaffold00007.275, evm_27.TU.AmTr_v1.0_scaffold00007.277, evm_27.TU.AmTr_v1.0_scaffold00007.278, evm_27.TU.AmTr_v1.0_scaffold00007.279, evm_27.TU.AmTr_v1.0_scaffold00007.282, evm_27.TU.AmTr_v1.0_scaffold00007.283, evm_27.TU.AmTr_v1.0_scaffold00007.284, evm_27.TU.AmTr_v1.0_scaffold00007.285,
evm_27.TU.AmTr_v1.0_scaffold00007.287, evm_27.TU.AmTr_v1.0_scaffold00007.288, evm_27.TU.AmTr_v1.0_scaffold00007.289, evm_27.TU.AmTr_v1.0_scaffold00007.290, evm_27.TU.AmTr_v1.0_scaffold00007.291, evm_27.TU.AmTr_v1.0_scaffold00007.294, evm_27.TU.AmTr_v1.0_scaffold00007.295, evm_27.TU.AmTr_v1.0_scaffold00007.299, evm_27.TU.AmTr_v1.0_scaffold00007.300, evm_27.TU.AmTr_v1.0_scaffold00007.301, evm_27.TU.AmTr_v1.0_scaffold00007.305, evm_27.TU.AmTr_v1.0_scaffold00007.307, evm_27.TU.AmTr_v1.0_scaffold00007.308, evm_27.TU.AmTr_v1.0_scaffold00007.310, evm_27.TU.AmTr_v1.0_scaffold00007.311, evm_27.TU.AmTr_v1.0_scaffold00007.316, evm_27.TU.AmTr_v1.0_scaffold00007.319, evm_27.TU.AmTr_v1.0_scaffold00007.32, evm_27.TU.AmTr_v1.0_scaffold00007.327, evm_27.TU.AmTr_v1.0_scaffold00007.329, evm_27.TU.AmTr_v1.0_scaffold00007.331, evm_27.TU.AmTr_v1.0_scaffold00007.333, evm_27.TU.AmTr_v1.0_scaffold00007.336, evm_27.TU.AmTr_v1.0_scaffold00007.337, evm_27.TU.AmTr_v1.0_scaffold00007.339,
evm_27.TU.AmTr_v1.0_scaffold00007.34, evm_27.TU.AmTr_v1.0_scaffold00007.341, evm_27.TU.AmTr_v1.0_scaffold00007.343, evm_27.TU.AmTr_v1.0_scaffold00007.345, evm_27.TU.AmTr_v1.0_scaffold00007.346, evm_27.TU.AmTr_v1.0_scaffold00007.347, evm_27.TU.AmTr_v1.0_scaffold00007.35, evm_27.TU.AmTr_v1.0_scaffold00007.351, evm_27.TU.AmTr_v1.0_scaffold00007.354, evm_27.TU.AmTr_v1.0_scaffold00007.355, evm_27.TU.AmTr_v1.0_scaffold00007.356, evm_27.TU.AmTr_v1.0_scaffold00007.357, evm_27.TU.AmTr_v1.0_scaffold00007.358, evm_27.TU.AmTr_v1.0_scaffold00007.359, evm_27.TU.AmTr_v1.0_scaffold00007.36, evm_27.TU.AmTr_v1.0_scaffold00007.362, evm_27.TU.AmTr_v1.0_scaffold00007.363, evm_27.TU.AmTr_v1.0_scaffold00007.367, evm_27.TU.AmTr_v1.0_scaffold00007.368, evm_27.TU.AmTr_v1.0_scaffold00007.369, evm_27.TU.AmTr_v1.0_scaffold00007.372, evm_27.TU.AmTr_v1.0_scaffold00007.373, evm_27.TU.AmTr_v1.0_scaffold00007.38, evm_27.TU.AmTr_v1.0_scaffold00007.380, evm_27.TU.AmTr_v1.0_scaffold00007.383,
evm_27.TU.AmTr_v1.0_scaffold00007.384, evm_27.TU.AmTr_v1.0_scaffold00007.385, evm_27.TU.AmTr_v1.0_scaffold00007.386, evm_27.TU.AmTr_v1.0_scaffold00007.387, evm_27.TU.AmTr_v1.0_scaffold00007.388, evm_27.TU.AmTr_v1.0_scaffold00007.394, evm_27.TU.AmTr_v1.0_scaffold00007.395, evm_27.TU.AmTr_v1.0_scaffold00007.398, evm_27.TU.AmTr_v1.0_scaffold00007.399, evm_27.TU.AmTr_v1.0_scaffold00007.40, evm_27.TU.AmTr_v1.0_scaffold00007.401, evm_27.TU.AmTr_v1.0_scaffold00007.402, evm_27.TU.AmTr_v1.0_scaffold00007.404, evm_27.TU.AmTr_v1.0_scaffold00007.405, evm_27.TU.AmTr_v1.0_scaffold00007.406, evm_27.TU.AmTr_v1.0_scaffold00007.42, evm_27.TU.AmTr_v1.0_scaffold00007.43, evm_27.TU.AmTr_v1.0_scaffold00007.44, evm_27.TU.AmTr_v1.0_scaffold00007.47, evm_27.TU.AmTr_v1.0_scaffold00007.50, evm_27.TU.AmTr_v1.0_scaffold00007.51, evm_27.TU.AmTr_v1.0_scaffold00007.52, evm_27.TU.AmTr_v1.0_scaffold00007.53, evm_27.TU.AmTr_v1.0_scaffold00007.59, evm_27.TU.AmTr_v1.0_scaffold00007.6,
evm_27.TU.AmTr_v1.0_scaffold00007.60, evm_27.TU.AmTr_v1.0_scaffold00007.62, evm_27.TU.AmTr_v1.0_scaffold00007.64, evm_27.TU.AmTr_v1.0_scaffold00007.69, evm_27.TU.AmTr_v1.0_scaffold00007.7, evm_27.TU.AmTr_v1.0_scaffold00007.71, evm_27.TU.AmTr_v1.0_scaffold00007.73, evm_27.TU.AmTr_v1.0_scaffold00007.74, evm_27.TU.AmTr_v1.0_scaffold00007.75, evm_27.TU.AmTr_v1.0_scaffold00007.78, evm_27.TU.AmTr_v1.0_scaffold00007.79, evm_27.TU.AmTr_v1.0_scaffold00007.81, evm_27.TU.AmTr_v1.0_scaffold00007.82, evm_27.TU.AmTr_v1.0_scaffold00007.83, evm_27.TU.AmTr_v1.0_scaffold00007.87, evm_27.TU.AmTr_v1.0_scaffold00007.88, evm_27.TU.AmTr_v1.0_scaffold00007.9, evm_27.TU.AmTr_v1.0_scaffold00007.90, evm_27.TU.AmTr_v1.0_scaffold00007.91, evm_27.TU.AmTr_v1.0_scaffold00007.94, evm_27.TU.AmTr_v1.0_scaffold00007.95, evm_27.TU.AmTr_v1.0_scaffold00007.97, evm_27.TU.AmTr_v1.0_scaffold00008.1, evm_27.TU.AmTr_v1.0_scaffold00008.100, evm_27.TU.AmTr_v1.0_scaffold00008.101,
evm_27.TU.AmTr_v1.0_scaffold00008.103, evm_27.TU.AmTr_v1.0_scaffold00008.104, evm_27.TU.AmTr_v1.0_scaffold00008.107, evm_27.TU.AmTr_v1.0_scaffold00008.112, evm_27.TU.AmTr_v1.0_scaffold00008.113, evm_27.TU.AmTr_v1.0_scaffold00008.115, evm_27.TU.AmTr_v1.0_scaffold00008.118, evm_27.TU.AmTr_v1.0_scaffold00008.120, evm_27.TU.AmTr_v1.0_scaffold00008.122, evm_27.TU.AmTr_v1.0_scaffold00008.124, evm_27.TU.AmTr_v1.0_scaffold00008.128, evm_27.TU.AmTr_v1.0_scaffold00008.133, evm_27.TU.AmTr_v1.0_scaffold00008.135, evm_27.TU.AmTr_v1.0_scaffold00008.136, evm_27.TU.AmTr_v1.0_scaffold00008.14, evm_27.TU.AmTr_v1.0_scaffold00008.140, evm_27.TU.AmTr_v1.0_scaffold00008.144, evm_27.TU.AmTr_v1.0_scaffold00008.146, evm_27.TU.AmTr_v1.0_scaffold00008.147, evm_27.TU.AmTr_v1.0_scaffold00008.15, evm_27.TU.AmTr_v1.0_scaffold00008.151, evm_27.TU.AmTr_v1.0_scaffold00008.156, evm_27.TU.AmTr_v1.0_scaffold00008.159, evm_27.TU.AmTr_v1.0_scaffold00008.161, evm_27.TU.AmTr_v1.0_scaffold00008.163,
evm_27.TU.AmTr_v1.0_scaffold00008.164, evm_27.TU.AmTr_v1.0_scaffold00008.165, evm_27.TU.AmTr_v1.0_scaffold00008.168, evm_27.TU.AmTr_v1.0_scaffold00008.171, evm_27.TU.AmTr_v1.0_scaffold00008.175, evm_27.TU.AmTr_v1.0_scaffold00008.180, evm_27.TU.AmTr_v1.0_scaffold00008.182, evm_27.TU.AmTr_v1.0_scaffold00008.184, evm_27.TU.AmTr_v1.0_scaffold00008.185, evm_27.TU.AmTr_v1.0_scaffold00008.188, evm_27.TU.AmTr_v1.0_scaffold00008.19, evm_27.TU.AmTr_v1.0_scaffold00008.192, evm_27.TU.AmTr_v1.0_scaffold00008.195, evm_27.TU.AmTr_v1.0_scaffold00008.198, evm_27.TU.AmTr_v1.0_scaffold00008.2, evm_27.TU.AmTr_v1.0_scaffold00008.201, evm_27.TU.AmTr_v1.0_scaffold00008.202, evm_27.TU.AmTr_v1.0_scaffold00008.203, evm_27.TU.AmTr_v1.0_scaffold00008.204, evm_27.TU.AmTr_v1.0_scaffold00008.207, evm_27.TU.AmTr_v1.0_scaffold00008.209, evm_27.TU.AmTr_v1.0_scaffold00008.21, evm_27.TU.AmTr_v1.0_scaffold00008.210, evm_27.TU.AmTr_v1.0_scaffold00008.213, evm_27.TU.AmTr_v1.0_scaffold00008.214,
evm_27.TU.AmTr_v1.0_scaffold00008.215, evm_27.TU.AmTr_v1.0_scaffold00008.217, evm_27.TU.AmTr_v1.0_scaffold00008.219, evm_27.TU.AmTr_v1.0_scaffold00008.221, evm_27.TU.AmTr_v1.0_scaffold00008.222, evm_27.TU.AmTr_v1.0_scaffold00008.223, evm_27.TU.AmTr_v1.0_scaffold00008.225, evm_27.TU.AmTr_v1.0_scaffold00008.230, evm_27.TU.AmTr_v1.0_scaffold00008.235, evm_27.TU.AmTr_v1.0_scaffold00008.240, evm_27.TU.AmTr_v1.0_scaffold00008.28, evm_27.TU.AmTr_v1.0_scaffold00008.33, evm_27.TU.AmTr_v1.0_scaffold00008.34, evm_27.TU.AmTr_v1.0_scaffold00008.36, evm_27.TU.AmTr_v1.0_scaffold00008.37, evm_27.TU.AmTr_v1.0_scaffold00008.39, evm_27.TU.AmTr_v1.0_scaffold00008.42, evm_27.TU.AmTr_v1.0_scaffold00008.43, evm_27.TU.AmTr_v1.0_scaffold00008.44, evm_27.TU.AmTr_v1.0_scaffold00008.49, evm_27.TU.AmTr_v1.0_scaffold00008.50, evm_27.TU.AmTr_v1.0_scaffold00008.51, evm_27.TU.AmTr_v1.0_scaffold00008.52, evm_27.TU.AmTr_v1.0_scaffold00008.53, evm_27.TU.AmTr_v1.0_scaffold00008.54,
evm_27.TU.AmTr_v1.0_scaffold00008.55, evm_27.TU.AmTr_v1.0_scaffold00008.57, evm_27.TU.AmTr_v1.0_scaffold00008.60, evm_27.TU.AmTr_v1.0_scaffold00008.62, evm_27.TU.AmTr_v1.0_scaffold00008.63, evm_27.TU.AmTr_v1.0_scaffold00008.64, evm_27.TU.AmTr_v1.0_scaffold00008.68, evm_27.TU.AmTr_v1.0_scaffold00008.7, evm_27.TU.AmTr_v1.0_scaffold00008.71, evm_27.TU.AmTr_v1.0_scaffold00008.8, evm_27.TU.AmTr_v1.0_scaffold00008.85, evm_27.TU.AmTr_v1.0_scaffold00008.87, evm_27.TU.AmTr_v1.0_scaffold00008.91, evm_27.TU.AmTr_v1.0_scaffold00008.92, evm_27.TU.AmTr_v1.0_scaffold00008.93, evm_27.TU.AmTr_v1.0_scaffold00008.96, evm_27.TU.AmTr_v1.0_scaffold00008.99, evm_27.TU.AmTr_v1.0_scaffold00009.1, evm_27.TU.AmTr_v1.0_scaffold00009.102, evm_27.TU.AmTr_v1.0_scaffold00009.103, evm_27.TU.AmTr_v1.0_scaffold00009.104, evm_27.TU.AmTr_v1.0_scaffold00009.105, evm_27.TU.AmTr_v1.0_scaffold00009.106, evm_27.TU.AmTr_v1.0_scaffold00009.107, evm_27.TU.AmTr_v1.0_scaffold00009.110,
evm_27.TU.AmTr_v1.0_scaffold00009.113, evm_27.TU.AmTr_v1.0_scaffold00009.115, evm_27.TU.AmTr_v1.0_scaffold00009.117, evm_27.TU.AmTr_v1.0_scaffold00009.119, evm_27.TU.AmTr_v1.0_scaffold00009.12, evm_27.TU.AmTr_v1.0_scaffold00009.120, evm_27.TU.AmTr_v1.0_scaffold00009.122, evm_27.TU.AmTr_v1.0_scaffold00009.123, evm_27.TU.AmTr_v1.0_scaffold00009.129, evm_27.TU.AmTr_v1.0_scaffold00009.135, evm_27.TU.AmTr_v1.0_scaffold00009.138, evm_27.TU.AmTr_v1.0_scaffold00009.144, evm_27.TU.AmTr_v1.0_scaffold00009.146, evm_27.TU.AmTr_v1.0_scaffold00009.147, evm_27.TU.AmTr_v1.0_scaffold00009.148, evm_27.TU.AmTr_v1.0_scaffold00009.149, evm_27.TU.AmTr_v1.0_scaffold00009.15, evm_27.TU.AmTr_v1.0_scaffold00009.151, evm_27.TU.AmTr_v1.0_scaffold00009.153, evm_27.TU.AmTr_v1.0_scaffold00009.157, evm_27.TU.AmTr_v1.0_scaffold00009.163, evm_27.TU.AmTr_v1.0_scaffold00009.165, evm_27.TU.AmTr_v1.0_scaffold00009.166, evm_27.TU.AmTr_v1.0_scaffold00009.167, evm_27.TU.AmTr_v1.0_scaffold00009.169,
evm_27.TU.AmTr_v1.0_scaffold00009.17, evm_27.TU.AmTr_v1.0_scaffold00009.171, evm_27.TU.AmTr_v1.0_scaffold00009.173, evm_27.TU.AmTr_v1.0_scaffold00009.178, evm_27.TU.AmTr_v1.0_scaffold00009.18, evm_27.TU.AmTr_v1.0_scaffold00009.180, evm_27.TU.AmTr_v1.0_scaffold00009.181, evm_27.TU.AmTr_v1.0_scaffold00009.182, evm_27.TU.AmTr_v1.0_scaffold00009.183, evm_27.TU.AmTr_v1.0_scaffold00009.185, evm_27.TU.AmTr_v1.0_scaffold00009.186, evm_27.TU.AmTr_v1.0_scaffold00009.187, evm_27.TU.AmTr_v1.0_scaffold00009.188, evm_27.TU.AmTr_v1.0_scaffold00009.191, evm_27.TU.AmTr_v1.0_scaffold00009.196, evm_27.TU.AmTr_v1.0_scaffold00009.197, evm_27.TU.AmTr_v1.0_scaffold00009.199, evm_27.TU.AmTr_v1.0_scaffold00009.202, evm_27.TU.AmTr_v1.0_scaffold00009.206, evm_27.TU.AmTr_v1.0_scaffold00009.211, evm_27.TU.AmTr_v1.0_scaffold00009.213, evm_27.TU.AmTr_v1.0_scaffold00009.214, evm_27.TU.AmTr_v1.0_scaffold00009.218, evm_27.TU.AmTr_v1.0_scaffold00009.219, evm_27.TU.AmTr_v1.0_scaffold00009.223
